Organism: Parvibaculum sedimenti. Proteins placed by automatic annotation (unreviewed entries).

Sub-pathway: UDP-N-acetyl-alpha-D-glucosamine from N-acetyl-alpha-D-glucosamine 1-phosphate
Step 1 of 1: UDP-N-acetylglucosamine diphosphorylase (EC 2.7.7.23); glucosamine-1-phosphate N-acetyltransferase (EC 2.3.1.157). Genes: glmU (F2P47_11340, A0A6N6VFQ5)
  N-acetyl-alpha-D-glucosamine 1-phosphate + UTP + H(+) = UDP-N-acetyl-alpha-D-glucosamine + diphosphate [RHEA:13509]
  alpha-D-glucosamine 1-phosphate + acetyl-CoA = N-acetyl-alpha-D-glucosamine 1-phosphate + CoA + H(+) [RHEA:13725]

Pathway: UDP-N-acetyl-alpha-D-glucosamine biosynthesis (nucleotide-sugar biosynthesis) in Parvibaculum sedimenti.
